Protein modification > phosphorylation > TKL protein kinase superfamily > LRR-X protein kinase families > protein kinase (LRR-Xa)
Populus trichocarpa, MapMan bin assignment (PLAZA 5.0)

Identifier: 18.4.1.10.1
Parent bin: Protein modification > phosphorylation > TKL protein kinase superfamily > LRR-X protein kinase families

Genes assigned to this bin (10):
LOC112328945, LOC18096544, LOC18106557, LOC18106725, LOC7464590, LOC7482429, LOC7487850, LOC7493582, LOC7495475, Potri.017G003800
